Organism: Utricularia gibba
Source: MapMan bin assignment (PLAZA 5.0)

Transcription factor (2):
unitig_0.g1322, unitig_61.g26421

Regulatory factor (2):
unitig_52.g17363 unitig_578.g16756

Regulatory factor (1):
unitig_749.g13717

E3 ubiquitin protein ligase (1):
unitig_8.g3228

MapMan bin: Cell cycle organisation > germline development > male germ cell division
Identifier: 13.7.1
Parent bin: Cell cycle organisation > germline development
Child terms with annotated genes: Cell cycle organisation > germline development > male germ cell division > transcription factor (DUO1) (2); Cell cycle organisation > germline development > male germ cell division > regulatory factor (DAZ) (2); Cell cycle organisation > germline development > male germ cell division > regulatory factor (DUO3) (1); Cell cycle organisation > germline development > male germ cell division > E3 ubiquitin protein ligase (APD) (1)
